Organism: Neisseria animaloris. Proteins placed by automatic annotation (unreviewed entries).

Member: 6-carboxytetrahydropterin synthase (EC 4.1.2.50). Genes: NCTC12227_01577 (A0A448UD61)
  7,8-dihydroneopterin 3'-triphosphate + H2O = 6-carboxy-5,6,7,8-tetrahydropterin + triphosphate + acetaldehyde + 2 H(+) [RHEA:27966]
Member: 7-carboxy-7-deazaguanine synthase (EC 4.3.99.3). Genes: queE (NCTC12227_01578, A0A448UD65)
  6-carboxy-5,6,7,8-tetrahydropterin + H(+) = 7-carboxy-7-carbaguanine + NH4(+) [RHEA:27974]
Member: 7-cyano-7-deazaguanine synthase (EC 6.3.4.20). Genes: queC (NCTC12227_01576, A0A3S4YRQ5)
  7-carboxy-7-carbaguanine + NH4(+) + 2 ATP = 7-cyano-7-carbaguanine + 2 AMP + 2 diphosphate + 2 H(+) [RHEA:27982]

Pathway: 7-cyano-7-deazaguanine biosynthesis (purine metabolism) in Neisseria animaloris.
